Glyoxylate and dicarboxylate metabolism - Pediculus humanus corporis (human body louse)
KEGG pathway phu00630
Organism: Pediculus humanus corporis (human body louse) (Eukaryotes > Animals > Insects > other Insecta)
The steps and any description are KEGG's general ones. This genome's genes are matched to them by orthology.
Class: Metabolism > Carbohydrate metabolism

## Photorespiration (module M00532, partly present)
Step 1: D-Ribulose 1,5-bisphosphate => 2-Phosphoglycolate + 3-Phospho-D-glycerate. Reaction R03140. No gene is listed for this step.
Step 2: 2-Phosphoglycolate => Glycolate. 2-Phosphoglycolate + H2O <=> Glycolate + Orthophosphate (R01334, EC 3.1.3.18). Catalysed by phosphoglycolate phosphatase: Phum_PHUM085690.
Step 3: Glycolate + Oxygen <=> Glyoxylate + Hydrogen peroxide (R00475, EC 1.1.3.15). Catalysed by (S)-2-hydroxy-acid oxidase: Phum_PHUM165690.
Step 4: Hydrogen peroxide => Oxygen. 2 Hydrogen peroxide <=> Oxygen + 2 H2O (R00009, EC 1.11.1.6). Catalysed by catalase: Phum_PHUM336860.
Step 5: From the product of step 3: Glyoxylate + L-Glutamate => 2-Oxoglutarate + Glycine. Glycine + 2-Oxoglutarate <=> Glyoxylate + L-Glutamate (R00372, EC 2.6.1.44). Catalysed by alanine-glyoxylate transaminase / (R)-3-amino-2-methylpropionate-pyruvate transaminase: Phum_PHUM292860.
- Alternative to step 5: Glyoxylate => Glycine. L-Alanine + Glyoxylate <=> Pyruvate + Glycine (R00369, EC 2.6.1.44). Catalysed by alanine-glyoxylate transaminase / (R)-3-amino-2-methylpropionate-pyruvate transaminase: Phum_PHUM292860.
Step 6: Glycine => L-Serine. 5,10-Methylenetetrahydrofolate + Glycine + H2O <=> Tetrahydrofolate + L-Serine (R00945, EC 2.1.2.1). Catalysed by glycine hydroxymethyltransferase: Phum_PHUM591850, Phum_PHUM009620.
Step 7: L-Serine + Glyoxylate => Hydroxypyruvate + Glycine. Reaction R00588. No gene is listed for this step.
Step 8: Hydroxypyruvate => D-Glycerate. D-Glycerate + NAD+ <=> Hydroxypyruvate + NADH + H+ (R01388, EC 1.1.1.81). Catalysed by glyoxylate/hydroxypyruvate reductase: Phum_PHUM330670. Alternatively: D-Glycerate + NADP+ <=> Hydroxypyruvate + NADPH + H+ (R01392, EC 1.1.1.79, 1.1.1.81). Catalysed by glyoxylate/hydroxypyruvate reductase: Phum_PHUM330670.
Step 9: D-Glycerate => 3-Phospho-D-glycerate. Reaction R01514. No gene is listed for this step.
Step 10: From the product of step 7: Glycine => Ammonia. Glycine + Tetrahydrofolate + NAD+ <=> 5,10-Methylenetetrahydrofolate + Ammonia + CO2 + NADH + H+ (R01221, EC 1.4.1.27). Catalysed by glycine cleavage system P protein (glycine dehydrogenase): Phum_PHUM046960; dihydrolipoyl dehydrogenase: Phum_PHUM336850; glycine cleavage system T protein (aminomethyltransferase): Phum_PHUM003220; glycine cleavage system H protein: Phum_PHUM564560.

## Glyoxylate cycle (module M00012, partly present)
Step 1: Acetyl-CoA + Oxaloacetate <=> Citrate. Citrate + CoA <=> Acetyl-CoA + H2O + Oxaloacetate (R00351, EC 2.3.3.1). Catalysed by citrate synthase: Phum_PHUM397340.
Step 2: Citrate <=> cis-Aconitate. Citrate <=> cis-Aconitate + H2O (R01325, EC 4.2.1.3). Catalysed by aconitate hydratase: Phum_PHUM449620, Phum_PHUM303350.
Step 3: cis-Aconitate <=> Isocitrate. Isocitrate <=> cis-Aconitate + H2O (R01900, EC 4.2.1.3). Catalysed by aconitate hydratase: Phum_PHUM449620, Phum_PHUM303350.
Step 4: Isocitrate => Glyoxylate. Reaction R00479. No gene is listed for this step.
Step 5: Acetyl-CoA + Glyoxylate => (S)-Malate. Reaction R00472 or R00473 then R10612. No gene is listed for this step.
Step 6: (S)-Malate <=> Oxaloacetate. (S)-Malate + NAD+ <=> Oxaloacetate + NADH + H+ (R00342, EC 1.1.1.37). Catalysed by malate dehydrogenase: Phum_PHUM084760, Phum_PHUM154200; malate dehydrogenase: Phum_PHUM590780, Phum_PHUM401560, Phum_PHUM065800, Phum_PHUM339790, Phum_PHUM127890.

## Further reactions
- Acetyl-CoA => Acetoacetyl-CoA. 2 Acetyl-CoA <=> CoA + Acetoacetyl-CoA (R00238, EC 2.3.1.9). Catalysed by acetyl-CoA C-acetyltransferase: Phum_PHUM080110, Phum_PHUM080120, Phum_PHUM491240.
- Glycolate <=> Glyoxylate. Glycolate + NADP+ <=> Glyoxylate + NADPH + H+ (R00465, EC 1.1.1.79). Catalysed by glyoxylate/hydroxypyruvate reductase: Phum_PHUM330670.
- L-Glutamate => L-Glutamine. ATP + L-Glutamate + Ammonia <=> ADP + Orthophosphate + L-Glutamine (R00253, EC 6.3.1.2). Catalysed by glutamine synthetase: Phum_PHUM009660, Phum_PHUM130940, Phum_PHUM467880.
- Hydroxypyruvate <=> 2-Hydroxy-3-oxopropanoate (R01394, EC 5.3.1.22). Catalysed by hydroxypyruvate isomerase: Phum_PHUM362510.
- D-Glycerate => 2-Phospho-D-glycerate. D-Glycerate + ATP <=> 2-Phospho-D-glycerate + ADP (R08572, EC 2.7.1.165). Catalysed by glycerate 2-kinase: Phum_PHUM611690.

## Modules complete in this genome
- Glycine cleavage system (M00621)
